Pathway: Tryptophan metabolism - Frieseomelitta varia
KEGG pathway fvi00380
Organism: Frieseomelitta varia (Eukaryotes > Animals > Insects > Hymenoptera)
Projected from a reference pathway through KEGG orthologs, so not all of it need apply to this organism.
Class: Metabolism > Amino acid metabolism

Melatonin biosynthesis, animals, tryptophan => serotonin => melatonin (module M00037, partly present):
(1) L-Tryptophan => 5-Hydroxy-L-tryptophan. Tetrahydrobiopterin + L-Tryptophan + Oxygen <=> 5-Hydroxy-L-tryptophan + Dihydrobiopterin + H2O (R01814, EC 1.14.16.4). Catalysed by tryptophan 5-monooxygenase: Trhn (122532724).
(2) 5-Hydroxy-L-tryptophan => Serotonin. 5-Hydroxy-L-tryptophan <=> Serotonin + CO2 (R02701, EC 4.1.1.28). Catalysed by aromatic-L-amino-acid/L-tryptophan decarboxylase: Ddc (122530689).
(3) Serotonin => N-Acetylserotonin. Reaction R02911. No gene is listed for this step.
(4) N-Acetylserotonin => Melatonin. Reaction R03130. No gene is listed for this step.

Further reactions:
* L-Tryptophan => L-Formylkynurenine. L-Tryptophan + Oxygen <=> L-Formylkynurenine (R00678, EC 1.13.11.11). Catalysed by tryptophan 2,3-dioxygenase: vermilion (122532000).
* L-Formylkynurenine => L-Kynurenine. L-Formylkynurenine + H2O <=> Formate + L-Kynurenine (R01959, EC 3.5.1.9). Catalysed by arylformamidase: KFase (122531966).
* L-Kynurenine => 3-Hydroxy-L-kynurenine. L-Kynurenine + Oxygen + NADPH + H+ <=> 3-Hydroxy-L-kynurenine + NADP+ + H2O (R01960, EC 1.14.13.9). Catalysed by kynurenine 3-monooxygenase: cn (122535530).
* L-Tryptophan => Tryptamine. L-Tryptophan <=> Tryptamine + CO2 (R00685, EC 4.1.1.105, 4.1.1.28). Catalysed by aromatic-L-amino-acid/L-tryptophan decarboxylase: Ddc.
* 3-Hydroxyanthranilate => Cinnavalininate. 2 3-Hydroxyanthranilate + 4 Oxygen <=> Cinnavalininate + 2 Superoxide + 2 Hydrogen peroxide + 2 H+ (R02670, EC 1.11.1.6). Catalysed by catalase: Cat (122529290).
* Indole-3-acetaldehyde => Indole-3-acetate. Indole-3-acetaldehyde + NAD+ + H2O <=> Indole-3-acetate + NADH + H+ (R02678, EC 1.2.1.3). Catalysed by aldehyde dehydrogenase (NAD+): Aldh (122537179), 122531607; aldehyde dehydrogenase family 7 member A1: Aldh7A1 (122530672).
* Formylanthranilate => Anthranilate. Formylanthranilate + H2O <=> Formate + Anthranilate (R00988, EC 3.5.1.9). Catalysed by arylformamidase: KFase.
* L-Kynurenine => 4-(2-Aminophenyl)-2,4-dioxobutanoate. L-Kynurenine + 2-Oxoglutarate <=> 4-(2-Aminophenyl)-2,4-dioxobutanoate + L-Glutamate (R01956, EC 2.6.1.7). Catalysed by kynurenine---oxoglutarate transaminase / cysteine-S-conjugate beta-lyase / glutamine---phenylpyruvate transaminase: Kyat (122535547); kynurenine/2-aminoadipate aminotransferase: 122532090, 122534278.
* 3-Hydroxy-L-kynurenine => 4-(2-Amino-3-hydroxyphenyl)-2,4-dioxobutanoate. 3-Hydroxy-L-kynurenine + 2-Oxoglutarate <=> 4-(2-Amino-3-hydroxyphenyl)-2,4-dioxobutanoate + L-Glutamate (R04171, EC 2.6.1.7). Catalysed by kynurenine---oxoglutarate transaminase / cysteine-S-conjugate beta-lyase / glutamine---phenylpyruvate transaminase: Kyat; kynurenine/2-aminoadipate aminotransferase: 122532090, 122534278.
* 2-Oxoadipate => Glutaryl-CoA. 2-Oxoadipate + CoA + NAD+ <=> Glutaryl-CoA + CO2 + NADH + H+ (R01933, EC 1.2.1.-). Catalysed by dihydrolipoyl dehydrogenase: 122527334; 2-oxoglutarate dehydrogenase E2 component (dihydrolipoamide succinyltransferase): 122529644; 2-oxoadipate dehydrogenase E1 component: 122532961.
* Glutaryl-CoA => Crotonoyl-CoA. Glutaryl-CoA + Electron-transferring flavoprotein <=> Crotonoyl-CoA + Reduced electron-transferring flavoprotein + CO2 (R02488, EC 1.3.8.6). Catalysed by glutaryl-CoA dehydrogenase: 122532753.
* Crotonoyl-CoA => (S)-3-Hydroxybutanoyl-CoA. (S)-3-Hydroxybutanoyl-CoA <=> Crotonoyl-CoA + H2O (R03026, EC 4.2.1.17). Catalysed by enoyl-CoA hydratase: Echs1 (122527137); enoyl-CoA hydratase / long-chain 3-hydroxyacyl-CoA dehydrogenase: Mtpalpha (122530648).
* Acetoacetyl-CoA => Acetyl-CoA. 2 Acetyl-CoA <=> CoA + Acetoacetyl-CoA (R00238, EC 2.3.1.9). Catalysed by acetyl-CoA C-acetyltransferase: Acat1 (122529418), Acat2 (122536110).
* 5-Hydroxy-N-formylkynurenine => 5-Hydroxykynurenine. 5-Hydroxy-N-formylkynurenine + H2O <=> 5-Hydroxykynurenine + Formate (R04911, EC 3.5.1.9). Catalysed by arylformamidase: KFase.
* 5-Hydroxykynurenine => 5-Hydroxykynurenamine. 5-Hydroxykynurenamine + CO2 <=> 5-Hydroxykynurenine (R04909, EC 4.1.1.28). Catalysed by aromatic-L-amino-acid/L-tryptophan decarboxylase: Ddc.
* 5-Hydroxyindoleacetaldehyde => 5-Hydroxyindoleacetate. 5-Hydroxyindoleacetaldehyde + NAD+ + H2O <=> 5-Hydroxyindoleacetate + H+ + NADH (R04903, EC 1.2.1.3). Catalysed by aldehyde dehydrogenase (NAD+): Aldh, 122531607; aldehyde dehydrogenase family 7 member A1: Aldh7A1.
